# Chloroalkane and chloroalkene degradation - Pandoraea vervacti
KEGG pathway pve00625
Organism: Pandoraea vervacti (Prokaryotes > Bacteria > Betaproteobacteria > Pandoraea)
Genes are placed on KEGG's reference pathway by orthology. The organism may not use every step.
Class: Metabolism > Xenobiotics biodegradation and metabolism

Reactions:
* Chloroacetaldehyde => Chloroacetic acid. Chloroacetaldehyde + NAD+ + H2O <=> Chloroacetic acid + NADH + H+ (R05286, EC 1.2.1.3). Catalysed by aldehyde dehydrogenase (NAD+): UC34_06650, UC34_11385, UC34_17115.
* Chloroacetic acid => Glycolate. Chloroacetic acid + H2O <=> Glycolate + Hydrochloric acid (R05287, EC 3.8.1.2, 3.8.1.3). Catalysed by 2-haloacid dehalogenase: UC34_03565; haloacetate dehalogenase: UC34_11210.
* trans-3-Chloro-2-propene-1-ol => trans-3-Chloroallyl aldehyde. trans-3-Chloro-2-propene-1-ol + NAD+ <=> trans-3-Chloroallyl aldehyde + NADH + H+ (R05233, EC 1.1.1.1). Catalysed by S-(hydroxymethyl)glutathione dehydrogenase / alcohol dehydrogenase: UC34_20585; alcohol dehydrogenase, propanol-preferring: UC34_25075; alcohol dehydrogenase: UC34_22295.
* trans-3-Chloroallyl aldehyde => trans-3-Chloroacrylic acid. trans-3-Chloroallyl aldehyde + H2O <=> trans-3-Chloroacrylic acid + 2 H+ (R05237, EC 1.2.1.3). Catalysed by aldehyde dehydrogenase (NAD+): UC34_06650, UC34_11385, UC34_17115.
* cis-3-Chloro-2-propene-1-ol => cis-3-Chloroallyl aldehyde. cis-3-Chloro-2-propene-1-ol + NAD+ <=> cis-3-Chloroallyl aldehyde + NADH + H+ (R05234, EC 1.1.1.1). Catalysed by S-(hydroxymethyl)glutathione dehydrogenase / alcohol dehydrogenase: UC34_20585; alcohol dehydrogenase, propanol-preferring: UC34_25075; alcohol dehydrogenase: UC34_22295.
* cis-3-Chloroallyl aldehyde => cis-3-Chloroacrylic acid. cis-3-Chloroallyl aldehyde + H2O <=> cis-3-Chloroacrylic acid + 2 H+ (R05238, EC 1.2.1.3). Catalysed by aldehyde dehydrogenase (NAD+): UC34_06650, UC34_11385, UC34_17115.
